GDP-L-fucose biosynthesis via de novo pathway in Sphingobacterium siyangense

Class: Nucleotide-sugar biosynthesis. Proteins placed by automatic annotation (unreviewed entries).

Sub-pathway: GDP-L-fucose from GDP-alpha-D-mannose
Step 2 of 2: GDP-L-fucose synthase (EC 1.1.1.271). Genes: fcl (BCY89_14950, A0A420FHS3), fcl (BCY89_11285, A0A420FMP3)
  GDP-beta-L-fucose + NADP(+) = GDP-4-dehydro-alpha-D-rhamnose + NADPH + H(+) [RHEA:18885]
